Pathway: DNA replication - Marvinbryantia formatexigens
KEGG pathway mfor03030
Organism: Marvinbryantia formatexigens (Prokaryotes > Bacteria > Clostridia > Marvinbryantia)
Derived from the reference map by orthology, which does not show that the pathway is active here.
Only part of this genome's gene assignments is listed here.
Class: Genetic Information Processing > Replication and repair

A complex network of interacting proteins and enzymes is required for DNA replication. Generally, DNA replication follows a multistep enzymatic pathway. At the DNA replication fork, a DNA helicase (DnaB or MCM complex) precedes the DNA synthetic machinery and unwinds the duplex parental DNA in cooperation with the SSB or RPA. On the leading strand, replication occurs continuously in a 5 to 3 direction, whereas on the lagging strand, DNA replication occurs discontinuously by synthesis and joining of short Okazaki fragments. In prokaryotes, the leading strand replication apparatus consists of a DNA polymerase (pol III core), a sliding clamp (beta), and a clamp loader (gamma delta complex). The DNA primase (DnaG) is needed to form RNA primers. Normally, during replication of the lagging-strand DNA template, an RNA primer is removed either by an RNase H or by the 5 to 3 exonuclease activity of DNA pol I, and the DNA ligase joins the Okazaki fragments. In eukaryotes, three DNA polymerases (alpha, delta, and epsilon) have been identified. DNA primase forms a permanent complex with DNA polymerase alpha. PCNA and RFC function as a clamp and a clamp loader. FEN 1 and RNase H1 remove the RNA from the Okazaki fragments and DNA ligase I joins the DNA.

Genes
  ligA (NQ534_20350): NAD-dependent DNA ligase LigA [K01972; EC 6.5.1.2]
  dnaB (NQ534_11715): replicative DNA helicase [K02314; EC 5.6.2.3]
  polA (NQ534_18805): DNA polymerase I [K02335; EC 2.7.7.7]
  NQ534_14765: DNA polymerase III subunit alpha [K02337; EC 2.7.7.7]
  dnaN (NQ534_09775): DNA polymerase III subunit beta [K02338; EC 2.7.7.7]
  dnaX (NQ534_07870): DNA polymerase III subunit gamma\/tau [K02343; EC 2.7.7.7]
  rnhA (NQ534_21340): ribonuclease HI [K03469; EC 3.1.26.4]
  NQ534_19070: ribonuclease HII [K03470; EC 3.1.26.4]
  NQ534_16265: PolC-type DNA polymerase III [K03763; EC 2.7.7.7]
